Pathway: Hormone signaling - Conger conger (European conger)
KEGG pathway ccog04081
Organism: Conger conger (European conger) (Eukaryotes > Animals > Fishes > other Teleostei)
Projected from a reference pathway through KEGG orthologs, so not all of it need apply to this organism.
Class: Environmental Information Processing > Signaling molecules and interaction

Interactions and regulation (reference wiring, genes placed by orthology)
- Key: -> activation, -| inhibition, => induced expression, =| repressed expression, --- binding, -+- dissociation, ..> indirect effect, -/- lost interaction, ... state change.
- gnb1a group (gnb1a, gnb2, gnb5a, gng5, gng7, gng8, gng12b, gng12a, gngt1, gngt2b, 133125765 [GNA15], 133109739 [GNB1], 133123385 [GNB2], 133111366 [GNB5], si:dkey-204f11.64, si:ch211-286b5.5, 133129810 [GNG5], 133114511 [GNG12], 133122671 [GNG13]) -> plcb3 group (plcb3, plcb2, plcb1, plcb4a, 133127983 [PLCB])
- Urodilatin -> npr3/133142246 [NPR3]; npr1b/133137665 [NPR1]
- npr1b/133137665 [NPR1] -> 3',5'-Cyclic GMP
- 3',5'-Cyclic GMP -> prkg1b group (prkg1b, prkg1l, prkg3, prkg2, 133118576 [PRKG1], 133118386 [PRKG2])
- npr3/133142246 [NPR3] -> gnai1 group (gnai1, gnb1a, gnb2, gnb5a, gng5, gng7, gng8, gng12b, gng12a, gngt1, gngt2b, 133134715 [GNAI], 133138258 [GNAI], 133130128 [GNAO], 133109739 [GNB1], 133123385 [GNB2], 133111366 [GNB5], si:dkey-204f11.64, si:ch211-286b5.5, 133129810 [GNG5], 133114511 [GNG12], 133122671 [GNG13])
- gnai1 group -| adcy1a group (adcy1a, adcy2a, adcy2b, adcy3a, adcy5, adcy7, adcy8, 133137554 [ADCY1], 133138321 [ADCY6], 133130254 [ADCY7], 133128458 [ADCY8], 133113914 [ADCY9])
- adcy1a group -> 3',5'-Cyclic AMP
- 3',5'-Cyclic AMP -> prkacba group (prkacba, prkacbb, 133114295 [PKA], 133117270 [PKA])
- ghrh -> ghrhrl
- ghrhrl -> gnas group (gnas, gnb1a, gnb2, gnb5a, gng5, gng7, gng8, gng12b, gng12a, gngt1, gngt2b, 133138799 [GNAS], 133109739 [GNB1], 133123385 [GNB2], 133111366 [GNB5], si:dkey-204f11.64, si:ch211-286b5.5, 133129810 [GNG5], 133114511 [GNG12], 133122671 [GNG13])
- gnas group -> adcy1a group
- sst1.1 group (sst1.1, sst5, 133108017 [SST], 133127963 [SST]) -> sstr1b group (sstr1b, sstr1a, sst3b, 133132873 [SSTR1], 133114954 [SSTR3])
- sstr1b group -> gnai1 group
- gnrh2/133140252 [GNRH] -> gnrhr4/133128720 [GNRHR]
- gnrhr4/133128720 [GNRHR] -> gnb1a group; gnas group
- ucn1 -> crhr1/crhr2
- crhr1/crhr2 -> gnb1a group; gnai1 group; gnas group
- 133126879 [NPPC] -> npr2/133126780 [NPR2]/133135915 [NPR2]; npr3/133142246 [NPR3]
- npr2/133126780 [NPR2]/133135915 [NPR2] -> 3',5'-Cyclic GMP
- L-Noradrenaline/L-Adrenaline -> adra1aa group (adra1aa, adra1ba, adra1d, 133141504 [ADRA1A], 133125319 [ADRA1B], 133134885 [ADRA1D]); adra2b group (adra2b, 133118468 [ADRA2A], 133141564 [ADRA2B], 133124617 [ADRA2C], 133135471 [ADRA2C]); adrb1 group (adrb1, adrb2a, adrb3a, 133134057 [ADRB2])
- adrb1 group -> gnas group; gnai1 group
- adra2b group -> gnai1 group
- adra1aa group -> gnb1a group
- prlh2 -> si:dkey-202l22.3/133139936 [PRLHR]
- si:dkey-202l22.3/133139936 [PRLHR] -> gnb1a group; gnai1 group
- hcrtr2 -> gnb1a group; gnas group
- agt -> agtr1b/133129613 [AGTR1]; 133124625 [AGTR2]/133133690 [AGTR2]
- 133124625 [AGTR2]/133133690 [AGTR2] -> gnai1 group
- gnai1 group -> nos1
- agtr1b/133129613 [AGTR1] -> gnb1a group
- Dopamine -> drd1b group (drd1b, drd6b, drd5a, 133124864 [DRD1]); drd2a group (drd2a, drd2l, 133133031 [DRD2], 133134464 [DRD3], 133119236 [DRD4]); the complex of drd1b/133124864 [DRD1] + drd2a/drd2l/133133031 [DRD2]
- drd2a group -> gnai1 group
- drd1b group -> gnas group
- drd1b/133124864 [DRD1] -> gnb1a group
- drd1b/133124864 [DRD1] --- drd2a/drd2l/133133031 [DRD2]
- 133141675 [OXT] -> oxtra/oxtrb
- oxtra/oxtrb -> gnb1a group
- 133141758 [AVP] -> 133119001 [AVPR1A]; avpr2l
- avpr2l -> gnb1a group
- 133119001 [AVPR1A] -> gnas group
- mchr2b/133115037 [MCHR1] -> gnb1a group; gnai1 group
- igf1 group (igf1, igf2b, 133119349 [IGF1], 133111888 [IGF2]) -> igf1ra/133130240 [IGF1R]
- igf1ra/133130240 [IGF1R] -> irs1 group (irs1, irs2b, 133129812 [IRS1], 133116594 [IRS2])
- irs1 group -> pik3cb group (pik3cb, pik3cd, pik3r2, pik3r3b, pik3r1, zgc:158659, 133126312 [PIK3CA_B_D], 133128482 [PIK3CA_B_D], 133128776 [PIK3R1_2_3], 133140177 [PIK3R1_2_3])
- 133115437 [INS] -> insrb
- insrb -> irs1 group
- tshba group (tshba, 133138966 [TSHB], 133134431 [CGA], 133134710 [CGA]) -> 133128838 [TSHR]
- 133128838 [TSHR] -> gnas group; gnb1a group
- gh1/smtlb -> ghra group (ghra, 133116277 [GHR], 133127649 [GHR], 133141702 [GHR])
- ghra group -> 133141398 [JAK2]
- 133141398 [JAK2] -> stat5a/133114258 [STAT5B]
- beta-Endorphin -> oprm1 group (oprm1, oprl1, 133135823 [OPRD1], 133122891 [OPRM1], 133110126 [OPRL1])
- oprm1 group -> gnb1a group; gnai1 group
- 133134607 [IAPP] -> calcr/133127481 [RAMP3]
- calcr/133127481 [RAMP3] -> gnas group
- epoa -> 133114854 [EPOR]/133122904 [EPOR]
- 133114854 [EPOR]/133122904 [EPOR] -> 133141398 [JAK2]
- fshb/133134431 [CGA]/133134710 [CGA] -> fshr
- fshr -> gnas group
- 3',5'-Cyclic AMP -> rapgef3/rapgef4a
- lhb/133134431 [CGA]/133134710 [CGA] -> lhcgr/133118308 [LHCGR]
- lhcgr/133118308 [LHCGR] -> gnas group; gnb1a group
- alpha-Melanotropin/beta-Melanotropin/gamma-Melanotropin -> mc2r/mc3r
- mc2r/mc3r -> gnas group; gnai1 group; gnb1a group
- Corticotropin -> mc2r/mc3r
- gip -> gipr
- gipr -> gnas group
- 133114719 [GUCY2C]/133122001 [GUCY2C] -> 3',5'-Cyclic GMP
- cckbra/cckar -> gnb1a group; gna12a group (gna12a, gna13b, gnb1a, gnb2, gnb5a, gng5, gng7, gng8, gng12b, gng12a, gngt1, gngt2b, 133117357 [GNA12], 133121471 [GNA13], 133109739 [GNB1], 133123385 [GNB2], 133111366 [GNB5], si:dkey-204f11.64, si:ch211-286b5.5, 133129810 [GNG5], 133114511 [GNG12], 133122671 [GNG13])
- gna12a group -> rhoab/133110386 [RHOA]/133110660 [RHOA]
- prl2/133135635 [PRL] -> prlra
- prlra -> 133141398 [JAK2]
- 133141398 [JAK2] -> stat5a/133112898 [STAT3]/133114258 [STAT5B]
- Triiodothyronine -> thrb/133121661 [THRA]/133121467 [THRB]
- vip/133122828 [VIP] -> ghrhr2 group (ghrhr2, vipr1b, 133126747 [VIPR1], 133136941 [VIPR1])
- ghrhr2 group -> gnas group; gnai1 group; gnb1a group
- calca/133111963 [CALC] -> calcr
- calcr -> gnas group; gnai1 group; gnb1a group
- Triiodothyronine -> itgav group (itgav, 133116478 [ITGAV], 133114517 [ITGB3], 133122394 [ITGB3])
- itgav group -> plcb3 group; 133109528 [SRC]/133138316 [SRC]
- Thyroxine -> itgav group
- Calcitonin gene-related peptide 1/Calcitonin gene-related peptide 2 -> calcr
- Estradiol-17beta -> esr1/esr2b/133129782 [ESR2]; gper1
- gper1 -> gnas group
- esr1/esr2b/133129782 [ESR2] -> 133109528 [SRC]/133138316 [SRC]
- 133109528 [SRC]/133138316 [SRC] -> pik3cb group
- smad5/smad9/133130526 [SMAD1] -> smad10b group (smad10b, smad10a, 133140146 [SMAD4], 133141884 [SMAD4])
- pth3r/pth1r -> gnb1a group; gnas group
- 133129476 [ADIPOQ] -> adipor1a/adipor2/133138403 [ADIPOR]
- adipor1a/adipor2/133138403 [ADIPOR] -> appl1
- appl1 -> 133127727 [STK11]/133129627 [STK11]
- lepb -> lepr/133128640 [LEPR]
- lepr/133128640 [LEPR] -> 133141398 [JAK2]
- thpo -> mpl
- mpl -> 133141398 [JAK2]

Genes
- pik3cb (133107863): phosphatidylinositol-4,5-bisphosphate 3-kinase catalytic subunit alpha/beta/delta [K00922; EC 2.7.1.153]
- pik3cd (133109822): phosphatidylinositol-4,5-bisphosphate 3-kinase catalytic subunit alpha/beta/delta [K00922; EC 2.7.1.153]
- zgc:158659 (133124427): phosphatidylinositol-4,5-bisphosphate 3-kinase catalytic subunit alpha/beta/delta [K00922; EC 2.7.1.153]
- 133126312: phosphatidylinositol-4,5-bisphosphate 3-kinase catalytic subunit alpha/beta/delta [K00922; EC 2.7.1.153]
- 133128482: phosphatidylinositol-4,5-bisphosphate 3-kinase catalytic subunit alpha/beta/delta [K00922; EC 2.7.1.153]
- pik3r2 (133125866): phosphoinositide-3-kinase regulatory subunit alpha/beta/delta [K02649]
- pik3r3b (133126148): phosphoinositide-3-kinase regulatory subunit alpha/beta/delta [K02649]
- 133128776: phosphoinositide-3-kinase regulatory subunit alpha/beta/delta [K02649]
- 133140177: phosphoinositide-3-kinase regulatory subunit alpha/beta/delta [K02649]
- pik3r1 (133141682): phosphoinositide-3-kinase regulatory subunit alpha/beta/delta [K02649]
- adra1aa (133140653): adrenergic receptor alpha-1A [K04135]
- 133141504: adrenergic receptor alpha-1A [K04135]
- 133125319: adrenergic receptor alpha-1B [K04136]
- adra1ba (133133250): adrenergic receptor alpha-1B [K04136]
- adra1d (133131092): adrenergic receptor alpha-1D [K04137]
- 133134885: adrenergic receptor alpha-1D [K04137]
- 133118468: alpha-2A adrenergic receptor-like [K04138]
- adra2b (133139982): adrenergic receptor alpha-2B [K04139]
- 133141564: adrenergic receptor alpha-2B [K04139]
- 133124617: alpha-2Db adrenergic receptor-like [K04140]
- 133135471: alpha-2 adrenergic receptor-like [K04140]
- adrb1 (133122302): adrenergic receptor beta-1 [K04141]
- adrb2a (133125175): adrenergic receptor beta-2 [K04142]
- 133134057: adrenergic receptor beta-2 [K04142]
- adrb3a (133140642): adrenergic receptor beta-3 [K04143]
- 133124864: dopamine receptor D1 [K04144]
- drd1b (133133204): dopamine receptor D1 [K04144]
- drd2a (133107947): dopamine receptor D2 [K04145]
- drd2l (133128488): dopamine receptor D2 [K04145]
- 133133031: dopamine receptor D2 [K04145]
- 133134464: dopamine receptor D3 [K04146]
- 133119236: D(4) dopamine receptor-like [K04147]
- agtr1b (133127722): angiotensin II receptor type 1 [K04166]
- 133129613: angiotensin II receptor type 1 [K04166]
- 133124625: type-2 angiotensin II receptor-like [K04167]
- 133133690: type-2 angiotensin II receptor-like [K04167]
- cckbra (133116868): cholecystokinin A receptor [K04194]
- cckar (133135769): cholecystokinin A receptor [K04194]
- mc2r (133137623): melanocortin 2 receptor [K04200]
- mc3r (133138887): melanocortin 3 receptor [K04201]
- 133135823: delta-type opioid receptor [K04213]
- oprm1 (133118145): mu-type opioid receptor [K04215]
- 133122891: mu-type opioid receptor [K04215]
- 133110126: nociceptin receptor [K04216]
- oprl1 (133138868): nociceptin receptor [K04216]
- sstr1b (133124494): somatostatin receptor 1 [K04217]
- 133132873: somatostatin receptor 1 [K04217]
- sstr1a (133136388): somatostatin receptor 1 [K04217]
- 133114954: somatostatin receptor 3 [K04219]
- sst3b (133122025): somatostatin receptor 3 [K04219]
- 133119001: arg8-vasotocin receptor-like [K04226]
- avpr2l (133135092): arginine vasopressin receptor 2, like [K04228]
- oxtra (133109924): oxytocin receptor [K04229]
- oxtrb (133139248): oxytocin receptor [K04229]
- hcrtr2 (133118560): hypocretin (orexin) receptor 2 [K04239]
- gper1 (133122792): G-protein coupled estrogen receptor 1 [K04246]
- fshr (133118146): follicle stimulating hormone receptor [K04247]
- lhcgr (133118243): lutropin-choriogonadotropic hormone receptor [K04248]
- 133118308: lutropin-choriogonadotropic hormone receptor [K04248]
- 133128838: thyrotropin receptor-like [K04249]
- gnrhr4 (133111492): gonadotropin releasing hormone receptor 4 [K04280]
- 133128720: gonadotropin-releasing hormone II receptor-like [K04280]
- si:dkey-202l22.3 (133107349): prolactin releasing hormone receptor [K04314]
- 133139936: prolactin releasing hormone receptor [K04314]
- 133115037: melanin-concentrating hormone receptor 1 [K04320]
- 133114295: cAMP-dependent protein kinase catalytic subunit alpha-like isoform X1 [K04345; EC 2.7.11.11]
- 133117270: cAMP-dependent protein kinase catalytic subunit alpha isoform X1 [K04345; EC 2.7.11.11]
- prkacba (133126455): (RefSeq) protein kinase, cAMP-dependent, catalytic, beta a [K04345; EC 2.7.11.11]
- prkacbb (133128547): (RefSeq) protein kinase, cAMP-dependent, catalytic, beta b [K04345; EC 2.7.11.11]
- gna12a (133114500): guanine nucleotide-binding protein subunit alpha-12 [K04346]
- 133117357: guanine nucleotide-binding protein subunit alpha-12 [K04346]
- 133114511: guanine nucleotide-binding protein G(I)/G(S)/G(O) subunit gamma-12 [K04347]
- gng12b (133126957): guanine nucleotide-binding protein G(I)/G(S)/G(O) subunit gamma-12 [K04347]
- gng12a (133129715): guanine nucleotide-binding protein G(I)/G(S)/G(O) subunit gamma-12 [K04347]
- rapgef4a (133124111): Rap guanine nucleotide exchange factor 4 [K04351]
- 133141398: tyrosine-protein kinase JAK2-like [K04447; EC 2.7.10.2]
- smad10b (133123022): mothers against decapentaplegic homolog 4 [K04501]
- smad10a (133136876): mothers against decapentaplegic homolog 4 [K04501]
- 133140146: mothers against decapentaplegic homolog 4 [K04501]
- 133141884: mothers against decapentaplegic homolog 4 [K04501]
- 133110386: transforming protein RhoA-like [K04513]
- 133110660: rho-related GTP-binding protein RhoA-D-like [K04513]
- rhoab (133139367): rho-related GTP-binding protein RhoA-B [K04513]
- 133115437: insulin [K04526]
- insrb (133126178): (RefSeq) insulin receptor b [K04527; EC 2.7.10.1]
- 133130128: guanine nucleotide-binding protein G(o) subunit alpha isoform X1 [K04534]
- 133109739: guanine nucleotide-binding protein G(I)/G(S)/G(T) subunit beta-1 [K04536]
- gnb1a (133138377): guanine nucleotide-binding protein G(I)/G(S)/G(T) subunit beta-1 [K04536]
- 133123385: guanine nucleotide-binding protein G(I)/G(S)/G(T) subunit beta-2 [K04537]
- gnb2 (133132787): guanine nucleotide-binding protein G(I)/G(S)/G(T) subunit beta-2 [K04537]
- 133111366: guanine nucleotide-binding protein subunit beta-5 [K04539]
- gnb5a (133131170): guanine nucleotide-binding protein subunit beta-5 [K04539]
- si:dkey-204f11.64 (133114463): guanine nucleotide-binding protein G(I)/G(S)/G(O) subunit gamma-5 [K04542]
- si:ch211-286b5.5 (133122212): guanine nucleotide-binding protein G(I)/G(S)/G(O) subunit gamma-5 [K04542]
- gng5 (133126017): guanine nucleotide-binding protein G(I)/G(S)/G(O) subunit gamma-5 [K04542]
- 133129810: guanine nucleotide-binding protein G(I)/G(S)/G(O) subunit gamma-5 [K04542]
- gng7 (133126504): guanine nucleotide-binding protein G(I)/G(S)/G(O) subunit gamma-7 [K04543]
- gng8 (133133755): guanine nucleotide-binding protein G(I)/G(S)/G(O) subunit gamma-8 [K04544]
- 133122671: guanine nucleotide-binding protein G(I)/G(S)/G(O) subunit gamma-13 [K04547]
- gngt1 (133137998): guanine nucleotide-binding protein G(T) subunit gamma-T1 [K04548]
- gngt2b (133122935): guanine nucleotide-binding protein G(I)/G(S)/G(O) subunit gamma-T2 [K04549]
- calcr (133138032): calcitonin receptor [K04576]
- crhr1 (133114482): corticotropin releasing hormone receptor 1 [K04578]
- crhr2 (133137101): corticotropin releasing hormone receptor 2 [K04579]
- gipr (133108589): gastric inhibitory polypeptide receptor [K04580]
- ghrhrl (133127555): growth hormone releasing hormone receptor [K04584]
- pth3r (133121239): parathyroid hormone receptor 1 [K04585]
- pth1r (133137074): parathyroid hormone receptor 1 [K04585]
- ghrhr2 (133121222): vasoactive intestinal peptide receptor 1 [K04589]
- 133126747: vasoactive intestinal peptide receptor 1 [K04589]
- vipr1b (133127009): vasoactive intestinal peptide receptor 1 [K04589]
- 133136941: vasoactive intestinal peptide receptor 1 [K04589]
- gnai1 (133118805): guanine nucleotide-binding protein G(i) subunit alpha-1 [K04630]
- 133134715: guanine nucleotide-binding protein G(i) subunit alpha-1-like [K04630]
- 133138258: guanine nucleotide-binding protein G(i) subunit alpha-2 isoform X1 [K04630]
- gnas (133109637): guanine nucleotide-binding protein G(s) subunit alpha [K04632]
- 133138799: guanine nucleotide-binding protein G(s) subunit alpha [K04632]
- 133125765: guanine nucleotide-binding protein subunit alpha-11-like [K04637]
- gna13b (133114564): guanine nucleotide-binding protein subunit alpha-13 [K04639]
- 133121471: guanine nucleotide-binding protein subunit alpha-13 [K04639]
- amh (133127217): anti-mullerian hormone [K04665]
- 133112032: bone morphogenetic protein receptor type-1A-like isoform X1 [K04673; EC 2.7.11.30]
- bmpr1aa (133118042): (RefSeq) bone morphogenetic protein receptor, type IAa [K04673; EC 2.7.11.30]
- 133116432: activin receptor type-1-like isoform X1 [K04675; EC 2.7.11.30]
- 133123702: activin receptor type-1-like [K04675; EC 2.7.11.30]
- acvr1l (133128326): (RefSeq) activin receptor type-1 [K04675; EC 2.7.11.30]
- 133130526: mothers against decapentaplegic homolog 1 isoform X1 [K04676]
- 133112898: signal transducer and activator of transcription 3-like isoform X1 [K04692]
- mchr2b (133123111): melanin-concentrating hormone receptor 2 [K05054]
- lepr (133127593): (RefSeq) leptin receptor isoform X1 [K05062]
- 133128640: leptin receptor-like [K05062]
- 133114854: erythropoietin receptor-like isoform X1 [K05079]
- 133122904: erythropoietin receptor-like [K05079]
- 133116277: prolactin receptor-like [K05080]
- 133127649: prolactin receptor-like [K05080]
- ghra (133140185): (RefSeq) growth hormone receptor a isoform X1 [K05080]
- 133141702: growth hormone receptor-like isoform X1 [K05080]
- prlra (133142029): (RefSeq) prolactin receptor a [K05081]
- mpl (133127098): (RefSeq) thrombopoietin receptor [K05082]
- igf1ra (133112114): (RefSeq) LOW QUALITY PROTEIN: insulin-like growth factor 1a receptor [K05087; EC 2.7.10.1]
- 133130240: insulin-like growth factor 1 receptor [K05087; EC 2.7.10.1]
- pomca (133128751): proopiomelanocortin [K05228]
- sst1.1 (133108016): somatostatin [K05237]
- 133108017: somatostatin [K05237]
- sst5 (133124286): somatostatin [K05237]
- 133127963: somatostatin [K05237]
- 133141758: arginine vasopressin [K05242]
- 133141675: isotocin-neurophysin IT 2-like [K05243]
- fshb (133130721): follitropin subunit beta [K05250]
- tshba (133110512): thyrotropin subunit beta [K05251]
- 133138966: thyrotropin subunit beta [K05251]
- 133140252: gonadotropin-releasing hormone [K05252]
- gnrh2 (133141880): gonadotropin-releasing hormone [K05252]
- trh (133139096): thyrotropin-releasing hormone [K05253]
- ghrl (133139512): ghrelin [K05254]
- gip (133113595): gastric inhibitory polypeptide [K05258]
- 133117041: glucagon [K05259]
- gcgb (133125014): glucagon [K05259]
- ghrh (133110757): growth hormone-releasing hormone [K05260]
- vip (133118500): vasoactive intestinal peptide [K05264]
- 133122828: vasoactive intestinal peptide [K05264]
- mlnr (133107365): motilin receptor [K05266]
- prlh2 (133125714): prolactin-releasing peptide [K05269]
- lepb (133119252): leptin [K05424]
- epoa (133124308): erythropoietin [K05437]
- gh1 (133114904): growth hormone [K05438]
- smtlb (133133183): growth hormone [K05438]
- prl2 (133119297): prolactin [K05439]
- 133135635: prolactin [K05439]
- 133119349: insulin-like growth factor 1 [K05459]
- igf1 (133134953): insulin-like growth factor 1 [K05459]
- 133121661: thyroid hormone receptor alpha [K05547]
- 133109528: proto-oncogene tyrosine-protein kinase Src-like isoform X1 [K05704; EC 2.7.10.2]
- 133138316: proto-oncogene tyrosine-protein kinase Src isoform X1 [K05704; EC 2.7.10.2]
- drd6b (133122450): dopamine receptor D5 [K05840]
- drd5a (133135206): dopamine receptor D5 [K05840]
- plcb3 (133123141): phosphatidylinositol phospholipase C, beta [K05858; EC 3.1.4.11]
- 133127983: phosphatidylinositol phospholipase C, beta [K05858; EC 3.1.4.11]
- plcb2 (133133729): phosphatidylinositol phospholipase C, beta [K05858; EC 3.1.4.11]
- plcb1 (133136770): phosphatidylinositol phospholipase C, beta [K05858; EC 3.1.4.11]
- plcb4a (133136790): phosphatidylinositol phospholipase C, beta [K05858; EC 3.1.4.11]
- 133116478: integrin alpha V [K06487]
- itgav (133123387): integrin alpha-V [K06487]
- 133114517: integrin beta 3 [K06493]
- 133122394: integrin beta 3 [K06493]
- thpo (133128941): thrombopoietin [K06854]
- 133116594: insulin receptor substrate 2-like [K07187]
- irs2b (133123807): insulin receptor substrate 2 [K07187]
- 133129476: adiponectin [K07296]
- adipor1a (133110152): adiponectin receptor [K07297]
- adipor2 (133135467): adiponectin receptor [K07297]
- 133138403: adiponectin receptor [K07297]
- 133127727: serine/threonine-protein kinase STK11 [K07298; EC 2.7.11.1]
- 133129627: serine/threonine-protein kinase STK11-like [K07298; EC 2.7.11.1]
- 133118576: cGMP-dependent protein kinase 1-like isoform X1 [K07376; EC 2.7.11.12]
- prkg1b (133121842): (RefSeq) cGMP-dependent protein kinase 1 isoform X1 [K07376; EC 2.7.11.12]
- prkg1l (133140464): (RefSeq) cGMP-dependent protein kinase 1 [K07376; EC 2.7.11.12]
- rapgef3 (133138645): Rap guanine nucleotide exchange factor 3 [K08014]
- 133134607: islet amyloid polypeptide [K08039]
- adcy1a (133127041): adenylate cyclase 1 [K08041; EC 4.6.1.1]
- 133137554: adenylate cyclase 1 [K08041; EC 4.6.1.1]
- adcy2a (133128258): adenylate cyclase 2 [K08042; EC 4.6.1.1]
- adcy2b (133136678): adenylate cyclase 2 [K08042; EC 4.6.1.1]
- adcy3a (133130001): adenylate cyclase 3 [K08043; EC 4.6.1.1]
- adcy5 (133123675): adenylate cyclase 5 [K08045; EC 4.6.1.1]
- 133138321: adenylate cyclase 6 [K08046; EC 4.6.1.1]
- adcy7 (133111290): adenylate cyclase 7 [K08047; EC 4.6.1.1]
- 133130254: adenylate cyclase 7 [K08047; EC 4.6.1.1]
- 133128458: adenylate cyclase 8 [K08048; EC 4.6.1.1]
- adcy8 (133137625): adenylate cyclase 8 [K08048; EC 4.6.1.1]
- 133113914: adenylate cyclase 9 [K08049; EC 4.6.1.1]
- slc16a10 (133128116): MFS transporter, MCT family, solute carrier family 16 (monocarboxylic acid transporters), member 10 [K08187]
- slc16a2 (133124640): monocarboxylate transporter 8 [K08231]
- 133121467: thyroid hormone receptor beta [K08362]
- thrb (133136851): thyroid hormone receptor beta [K08362]
- 133127481: receptor activity-modifying protein 3-like [K08449]
- lhb (133118178): lutropin subunit beta [K08521]
- 133134431: glycoprotein hormones alpha chain [K08522]
- 133134710: glycoprotein hormones alpha chain-like [K08522]
- esr1 (133127992): estrogen receptor alpha [K08550]
- esr2b (133106341): estrogen receptor beta [K08551]
- 133129782: estrogen receptor beta [K08551]
- appl1 (133110209): DCC-interacting protein 13 alpha [K08733]
- 133134862: solute carrier organic anion transporter family, member 1C [K08747]
- 133134982: solute carrier organic anion transporter family, member 1C [K08747]
- slco1c1 (133135122): solute carrier organic anion transporter family, member 1C [K08747]
- agt (133118448): angiotensinogen [K09821]
- stat5a (133112852): signal transducer and activator of transcription 5B [K11224]
- 133114258: signal transducer and activator of transcription 5B [K11224]
- 133114719: guanylyl cyclase C-like [K12320; EC 4.6.1.2]
- 133122001: guanylyl cyclase C-like [K12320; EC 4.6.1.2]
- 133137665: atrial natriuretic peptide receptor 1-like [K12323; EC 4.6.1.2]
- npr1b (133138517): (RefSeq) atrial natriuretic peptide receptor 1 isoform X1 [K12323; EC 4.6.1.2]
- 133126780: atrial natriuretic peptide receptor 2-like isoform X1 [K12324; EC 4.6.1.2]
- 133135915: atrial natriuretic peptide receptor 1-like [K12324; EC 4.6.1.2]
- npr2 (133142118): (RefSeq) atrial natriuretic peptide receptor 2 [K12324; EC 4.6.1.2]
- npr3 (133140016): atrial natriuretic peptide clearance receptor [K12325]
- 133142246: atrial natriuretic peptide clearance receptor [K12325]
- 133111963: calcitonin [K12332]
- calca (133130890): calcitonin [K12332]
- 133126879: C-type natriuretic peptide 4-like [K12336]
- nos1 (133140652): nitric-oxide synthase, brain [K13240; EC 1.14.13.39]
- 133140112: bone morphogenetic protein receptor type-1B isoform X1 [K13578; EC 2.7.11.30]
- 133141671: bone morphogenetic protein receptor type-1B-like [K13578; EC 2.7.11.30]
- 133111888: insulin-like growth factor 2 [K13769]
- igf2b (133130425): insulin-like growth factor 2 [K13769]
- 133116596: solute carrier family 40 (iron-regulated transporter), member 1 [K14685]
- slc40a1 (133124027): solute carrier family 40 (iron-regulated transporter), member 1 [K14685]
- si:ch211-254p10.2 (133125893): solute carrier family 40 (iron-regulated transporter), member 1 [K14685]
- hephl1a (133107731): hephaestin-like protein 1a isoform X1 [K14735; EC 1.16.3.1]
- 133132492: hephaestin [K14735; EC 1.16.3.1]
- irs1 (133108494): insulin receptor substrate 1 [K16172]
- 133129812: insulin receptor substrate 1 [K16172]
- smad5 (133124506): mothers against decapentaplegic homolog 5 [K16790]
- smad9 (133132208): mothers against decapentaplegic homolog 9 [K16791]
- 133127940: type II thyroxine 5'-deiodinase [K17904; EC 1.21.99.4]
- dio2 (133134594): type II thyroxine 5'-deiodinase [K17904; EC 1.21.99.4]
- 133118386: cGMP-dependent protein kinase 2 [K19477; EC 2.7.11.12]
- prkg3 (133129209): (RefSeq) cGMP-dependent protein kinase 2 [K19477; EC 2.7.11.12]
- prkg2 (133140335): (RefSeq) cGMP-dependent protein kinase 2 isoform X1 [K19477; EC 2.7.11.12]
- ucn1 (133129722): urocortin [K23142]
